Cofactor and Prosthetic Group Biosynthesis in Acidiphilium multivorum AIU301
Subsystem of EMBL GEMs Acidiphilium multivorum AIU301, a genome-scale metabolic model of Acidiphilium multivorum AIU301. It holds 124 reactions and 103 genes.
The model file names no subsystems; reactions are grouped by the subsystem or pathway that their identifiers have in BiGG, VMH, KEGG or MetaCyc, so a group may be only a fragment of its pathway.

1. 4-amino-4-deoxychorismate synthase, EC 2.6.1.85
   Chorismate + L-Glutamine → 4-amino-4-deoxychorismate + L-Glutamate  (cytosol)

2. 4-aminobenzoate synthase, EC 4.1.3.38
   4-amino-4-deoxychorismate → 4-Aminobenzoate + H+ + Pyruvate  (cytosol)
   Genes: WP_013640064.1

3. Dihydropteroate synthase, EC 2.5.1.15
   4-Aminobenzoate + 6-hydroxymethyl-dihydropterin pyrophosphate → Dihydropteroate + Diphosphate  (cytosol)
   Genes: WP_013639786.1

4. Dihydrofolate synthase, EC 6.3.2.17
   ATP + Dihydropteroate + L-Glutamate → ADP + 7,8-Dihydrofolate + H+ + Phosphate  (cytosol)
   Genes: WP_013639778.1 or WP_013639786.1

5. Dihydrofolate reductase, EC 1.5.1.3
   7,8-Dihydrofolate + H+ + NADPH ⇌ NADP+ + 5,6,7,8-Tetrahydrofolate  (cytosol)

6. Gamma-glutamylcysteine synthetase, EC 6.3.2.2
   ATP + L-Cysteine + L-Glutamate → ADP + Gamma-L-Glutamyl-L-cysteine + H+ + Phosphate  (cytosol)

7. Glutathione synthetase, EC 6.3.2.3
   ATP + Gamma-L-Glutamyl-L-cysteine + Glycine → ADP + Reduced glutathione + H+ + Phosphate  (cytosol)
   Genes: WP_013640495.1

8. Formaldehyde glutathione ligase (spontaneous), EC 4.4.1.22
   Formaldehyde + Reduced glutathione ⇌ Hydroxymethylglutathione  (cytosol)
   Genes: none (spontaneous)

9. Formaldehyde dehydrogenase, EC 1.1.1, 1.1.1.284
   Hydroxymethylglutathione + NAD+ ⇌ S-Formylglutathione + H+ + NADH  (cytosol)
   Genes: WP_007424024.1

10. S-Formylglutathione hydralase, EC 3.1.2.12
   S-Formylglutathione + H2O → Formate + Reduced glutathione + H+  (cytosol)
   Genes: WP_013639119.1

11. Glutathione oxidoreductase, EC 1.8.1.7
   Oxidized glutathione + H+ + NADPH ⇌ 2 Reduced glutathione + NADP+  (cytosol)
   Genes: WP_041665046.1

12. Glutamyl-tRNA synthetase, EC 6.1.1.24
   ATP + L-Glutamate + TRNA (Glu) → AMP + L-Glutamyl-tRNA(Glu) + Diphosphate  (cytosol)
   Genes: WP_013639950.1 or WP_013640466.1 or WP_013640949.1

13. Glutamyl-tRNA reductase, EC 1.2.1.70
   L-Glutamyl-tRNA(Glu) + H+ + NADPH → L-Glutamate 1-semialdehyde + NADP+ + TRNA (Glu)  (cytosol)

14. Glutamate-1-semialdehyde aminotransferase, EC 5.4.3.8
   L-Glutamate 1-semialdehyde ⇌ 5-Amino-4-oxopentanoate  (cytosol)

15. Porphobilinogen synthase, EC 4.2.1.24
   2 5-Amino-4-oxopentanoate → H+ + 2 H2O + Porphobilinogen  (cytosol)
   Genes: WP_007422237.1

16. Hydroxymethylbilane synthase, EC 4.3.1.8
   H2O + 4 Porphobilinogen → Hydroxymethylbilane + 4 Ammonium  (cytosol)

17. Uroporphyrinogen-III synthase, EC 4.2.1.75
   Hydroxymethylbilane → H2O + Uroporphyrinogen III  (cytosol)
   Genes: WP_013635000.1

18. Uroporphyrinogen methyltransferase, EC 2.1.1.107
   2 S-Adenosyl-L-methionine + Uroporphyrinogen III → 2 S-Adenosyl-L-homocysteine + Dihydrosirohydrochlorin + H+  (cytosol)
   Genes: WP_013635000.1

19. Sirohydrochlorin dehydrogenase (NAD), EC 1.3.1.76
   Dihydrosirohydrochlorin + NAD+ → H+ + NADH + Sirohydrochlorin  (cytosol)
   Genes: WP_013635000.1 or WP_013635001.1

20. Sirohydrochlorin ferrochelatase, EC 4.99.1.4
   Fe2+ + Sirohydrochlorin → 3 H+ + Siroheme  (cytosol)
   Genes: WP_013635000.1 or WP_013635001.1

21. Uroporphyrinogen decarboxylase (uroporphyrinogen III), EC 4.1.1.37
   4 H+ + Uroporphyrinogen III → 4 CO2 + Coproporphyrinogen III  (cytosol)
   Genes: WP_013640843.1

22. Coproporphyrinogen oxidase (O2 required), EC 1.3.3.3
   Coproporphyrinogen III + 2 H+ + O2 → 2 CO2 + 2 H2O + Protoporphyrinogen IX  (cytosol)
   Genes: WP_013640151.1 or WP_013641122.1

23. Protoporphyrinogen oxidase (aerobic), EC 1.3.3.4
   1.5 O2 + Protoporphyrinogen IX → 3 H2O + Protoporphyrin  (cytosol)
   Genes: WP_007422351.1 or WP_013639667.1

24. Ferrochelatase, EC 4.99.1.1
   Fe2+ + Protoporphyrin → 2 H+ + Protoheme  (cytosol)
   Genes: WP_007422353.1

25. Heme O synthase, EC 2.5.1.-
   Farnesyl diphosphate + H2O + Protoheme → Heme O + Diphosphate  (cytosol)
   Genes: WP_007421646.1

26. Oxygen Independent coproporphyrinogen-III oxidase, EC 1.3.99.22
   2 S-Adenosyl-L-methionine + Coproporphyrinogen III → 2 CO2 + 2 5'-Deoxyadenosine + 2 L-Methionine + Protoporphyrinogen IX  (cytosol)
   Genes: WP_013640083.1 or WP_013640151.1

27. 5'-deoxyadenosine nuclosidase
   5'-Deoxyadenosine + H2O → 5'-deoxyribose + Adenine  (cytosol)

28. O-Phospho-4-hydroxy-L-threonine:2-oxoglutarate aminotransferase, EC 2.6.1.52
   L-Glutamate + 2-Oxo-3-hydroxy-4-phosphobutanoate ⇌ 2-Oxoglutarate + O-Phospho-4-hydroxy-L-threonine  (cytosol)

29. 4-Hydroxy-L-threonine synthase, EC 4.2.3.1
   H2O + O-Phospho-4-hydroxy-L-threonine → 4-Hydroxy-L-threonine + Phosphate  (cytosol)
   Genes: WP_013640217.1

30. S-adenosylmethione:2-demthylmenaquinole methyltransferase (menaquinone 8), EC 2.1.1.163
   2-Demethylmenaquinol 8 + S-Adenosyl-L-methionine → S-Adenosyl-L-homocysteine + H+ + Menaquinol 8  (cytosol)
   Genes: WP_011942444.1

31. 4-amino-2-methyl-5-phosphomethylpyrimidine synthetase
   5-amino-1-(5-phospho-D-ribosyl)imidazole + H2O → 4-Amino-2-methyl-5-phosphomethylpyrimidine + 2 Formate + 4 H+  (cytosol)
   Genes: WP_007421392.1

32. Phosphomethylpyrimidine kinase, EC 2.7.4.7
   4-Amino-2-methyl-5-phosphomethylpyrimidine + ATP → 2-Methyl-4-amino-5-hydroxymethylpyrimidine diphosphate + ADP  (cytosol)
   Genes: WP_013639785.1

33. Thiamine-phosphate diphosphorylase, EC 2.5.1.3
   2-Methyl-4-amino-5-hydroxymethylpyrimidine diphosphate + 4-Methyl-5-(2-phosphoethyl)-thiazole + H+ → Diphosphate + Thiamin monophosphate  (cytosol)
   Genes: WP_013639429.1 or WP_013639785.1

34. Thiamine-phosphate kinase, EC 2.7.4.16
   ATP + Thiamin monophosphate → ADP + Thiamine diphosphate  (cytosol)
   Genes: WP_013640558.1

35. 4-amino-2-methyl-5-phosphomethylpyrimidine synthetase
   5-amino-1-(5-phospho-D-ribosyl)imidazole + H2O + NAD+ → 4-Amino-2-methyl-5-phosphomethylpyrimidine + 2 Formate + 3 H+ + NADH  (cytosol)
   Genes: WP_007421392.1

36. Aspartate 1-decarboxylase, EC 4.1.1.15
   L-Aspartate + H+ → Beta-Alanine + CO2  (cytosol)
   Genes: WP_013640929.1

37. Pantothenate synthase, EC 6.3.2.1
   Beta-Alanine + ATP + (R)-Pantoate → AMP + H+ + (R)-Pantothenate + Diphosphate  (cytosol)
   Genes: WP_013639518.1

38. Pantothenate kinase, EC 2.7.1.33
   ATP + (R)-Pantothenate → D-4'-Phosphopantothenate + ADP + H+  (cytosol)
   Genes: WP_007422400.1

39. Phosphopantothenate-cysteine ligase, EC 6.3.2.5
   D-4'-Phosphopantothenate + CTP + L-Cysteine → N-((R)-4-Phosphopantothenoyl)-L-cysteine + CMP + H+ + Diphosphate  (cytosol)
   Genes: WP_013640174.1

40. Phosphopantothenoylcysteine decarboxylase, EC 4.1.1.36
   N-((R)-4-Phosphopantothenoyl)-L-cysteine + H+ → CO2 + Pantetheine 4'-phosphate  (cytosol)
   Genes: WP_013640174.1

41. Pantetheine-phosphate adenylyltransferase, EC 2.7.7.3
   ATP + H+ + Pantetheine 4'-phosphate → Dephospho-CoA + Diphosphate  (cytosol)
   Genes: WP_011942052.1

42. Dephospho-CoA kinase, EC 2.7.1.24
   ATP + Dephospho-CoA → ADP + CoA + H+  (cytosol)
   Genes: WP_007422512.1 or WP_013641005.1

43. L-aspartate oxidase
   L-Aspartate + Ubiquinone-8 → H+ + Iminoaspartate + Ubiquinol-8  (cytosol)
   Genes: WP_013640070.1

44. Quinolinate synthase, EC 2.5.1.72
   Dihydroxyacetone phosphate + Iminoaspartate → 2 H2O + Phosphate + Quinolinate  (cytosol)
   Genes: WP_011942319.1

45. Nicotinate-nucleotide diphosphorylase (carboxylating), EC 2.4.2.19
   2 H+ + 5-Phospho-alpha-D-ribose 1-diphosphate + Quinolinate → CO2 + Nicotinate D-ribonucleotide + Diphosphate  (cytosol)
   Genes: WP_011942321.1

46. L-aspartate oxidase, EC 1.5.99
   L-Aspartate + Fumarate → H+ + Iminoaspartate + Succinate  (cytosol)
   Genes: WP_013640070.1

47. L-aspartate oxidase, EC 1.4.3.16
   L-Aspartate + O2 → H+ + Hydrogen peroxide + Iminoaspartate  (cytosol)
   Genes: WP_013640070.1

48. Biotin synthase (ala-L producing)
   L-Cysteine + Dethiobiotin → L-Alanine + Biotin + 2 H+  (cytosol)
   Genes: WP_012039684.1

49. Alanine transaminase
   L-Alanine + Pyridoxal 5'-phosphate → Pyridoxamine 5'-phosphate + Pyruvate  (cytosol)
   Genes: WP_007423351.1 or WP_013641055.1

50. Hypothetical enyme, EC 3.1.3.74
   H2O + Pyridoxamine 5'-phosphate → Phosphate + Pyridoxamine  (cytosol)

51. Pyridoxamine kinase, EC 2.7.1.35
   ATP + Pyridoxamine → ADP + H+ + Pyridoxamine 5'-phosphate  (cytosol)
   Genes: WP_013641089.1

52. Pyridoxamine 5'-phosphate oxidase, EC 1.4.3.5
   H2O + O2 + Pyridoxamine 5'-phosphate → Hydrogen peroxide + Ammonium + Pyridoxal 5'-phosphate  (cytosol)
   Genes: WP_007422839.1 or WP_041664557.1

53. D-alanine transaminase
   D-Alanine + Pyridoxal 5'-phosphate → Pyridoxamine 5'-phosphate + Pyruvate  (cytosol)
   Genes: WP_007423351.1 or WP_013641055.1

54. Pyridoxal 5-phosphate phosphatase, EC 3.1.3.74
   H2O + Pyridoxal 5'-phosphate → Phosphate + Pyridoxal  (cytosol)
   Genes: WP_013639918.1 or WP_013641089.1

55. Pyridoxal kinase, EC 2.7.1.35
   ATP + Pyridoxal → ADP + H+ + Pyridoxal 5'-phosphate  (cytosol)
   Genes: WP_013641089.1

56. Biotin synthase, EC 2.8.1.6
   Dethiobiotin + 2 Sulfur ⇌ Biotin + Hydrogen sulfide  (cytosol)
   Genes: WP_013640407.1

57. Biotin synthase, EC 2.8.1.6
   S-Adenosyl-L-methionine + Dethiobiotin + Sulfur → Biotin + 5'-Deoxyadenosine + H+ + L-Methionine  (cytosol)
   Genes: WP_012039684.1

58. 3,4-Dihydroxy-2-butanone-4-phosphate synthase, EC 4.1.99.12
   D-Ribulose 5-phosphate → 3,4-dihydroxy-2-butanone 4-phosphate + Formate + H+  (cytosol)
   Genes: WP_007423603.1 or WP_012040333.1

59. Riboflavin synthase, EC 2.5.1.78
   4-(1-D-Ribitylamino)-5-aminouracil + 3,4-dihydroxy-2-butanone 4-phosphate → 6,7-Dimethyl-8-(1-D-ribityl)lumazine + 2 H2O + Phosphate  (cytosol)
   Genes: WP_007423604.1

60. Riboflavin synthase, EC 2.5.1.9
   2 6,7-Dimethyl-8-(1-D-ribityl)lumazine → 4-(1-D-Ribitylamino)-5-aminouracil + Riboflavin  (cytosol)
   Genes: WP_007423604.1 or WP_013640559.1

61. Riboflavin kinase, EC 2.7.1.26
   ATP + Riboflavin → ADP + FMN + H+  (cytosol)
   Genes: WP_007421491.1 or WP_013640842.1

62. FMN adenylyltransferase, EC 2.7.7.2
   ATP + FMN + H+ → FAD + Diphosphate  (cytosol)
   Genes: WP_007421491.1

63. FMN reductase, EC 1.5.1.42
   FMN + H+ + NADH → Reduced FMN + NAD+  (cytosol)
   Genes: WP_011942449.1 or WP_013641057.1

64. FMN reductase, EC 1.5.1.39
   FMN + H+ + NADPH → Reduced FMN + NADP+  (cytosol)
   Genes: WP_013641057.1

65. 1,4-dihydroxy-2-napthoyl-CoA synthase
   H+ + O-Succinylbenzoyl-CoA → 1,4-dihydroxy-2-napthoyl-CoA + H2O  (cytosol)

66. 1,4-dihydroxy-2-napthoyl-CoA thioesterase
   1,4-dihydroxy-2-napthoyl-CoA + H2O → CoA + 1,4-Dihydroxy-2-naphthoate + H+  (cytosol)
   Genes: WP_007423685.1

67. 1,4-dihydroxy-2-naphthoate octaprenyltransferase
   1,4-Dihydroxy-2-naphthoate + All-trans-Octaprenyl diphosphate → 2-Demethylmenaquinone 8 + CO2 + H+ + Diphosphate  (cytosol)
   Genes: WP_013639346.1

68. S-adenosylmethione:2-demethylmenaquinone methyltransferase
   2-Demethylmenaquinone 8 + S-Adenosyl-L-methionine → S-Adenosyl-L-homocysteine + H+ + Menaquinone 8  (cytosol)
   Genes: WP_011942444.1 or WP_013640602.1

69. L-aspartate oxidase
   L-Aspartate + Menaquinone 8 → H+ + Iminoaspartate + Menaquinol 8  (cytosol)
   Genes: WP_013640070.1

70. 1-Deoxy-D-xylulose kinase, EC 2.7.1
   ATP + 1-deoxy-D-xylulose → ADP + 1-deoxy-D-xylulose 5-phosphate + H+  (cytosol)
   Genes: WP_013639491.1

71. 1-deoxy-D-xylulose reductoisomerase, EC 1.1.1.267
   1-deoxy-D-xylulose 5-phosphate + H+ + NADPH → 2-C-methyl-D-erythritol 4-phosphate + NADP+  (cytosol)
   Genes: WP_012040140.1

72. 2-C-methyl-D-erythritol 4-phosphate cytidylyltransferase, EC 2.7.7.60
   2-C-methyl-D-erythritol 4-phosphate + CTP + H+ → 4-(cytidine 5'-diphospho)-2-C-methyl-D-erythritol + Diphosphate  (cytosol)
   Genes: WP_007421375.1

73. 4-(cytidine 5'-diphospho)-2-C-methyl-D-erythritol kinase, EC 2.7.1.148
   4-(cytidine 5'-diphospho)-2-C-methyl-D-erythritol + ATP → 2-phospho-4-(cytidine 5'-diphospho)-2-C-methyl-D-erythritol + ADP + H+  (cytosol)
   Genes: WP_013640940.1

74. 2-C-methyl-D-erythritol 2,4-cyclodiphosphate synthase, EC 4.6.1.12
   2-phospho-4-(cytidine 5'-diphospho)-2-C-methyl-D-erythritol → 2-C-methyl-D-erythritol 2,4-cyclodiphosphate + CMP  (cytosol)
   Genes: WP_013640499.1

75. 2C-methyl-D-erythritol 2,4 cyclodiphosphate dehydratase
   2-C-methyl-D-erythritol 2,4-cyclodiphosphate + NADH → 1-hydroxy-2-methyl-2-(E)-butenyl 4-diphosphate + H2O + NAD+  (cytosol)
   Genes: WP_011941926.1

76. 1-hydroxy-2-methyl-2-(E)-butenyl 4-diphosphate reductase (dmpp), EC 1.17.1.2
   H+ + 1-hydroxy-2-methyl-2-(E)-butenyl 4-diphosphate + NADH → Dimethylallyl diphosphate + H2O + NAD+  (cytosol)
   Genes: WP_007423283.1 or WP_048858003.1

77. Dimethylallyltranstransferase, EC 2.5.1.1
   Dimethylallyl diphosphate + Isopentenyl diphosphate → Geranyl diphosphate + Diphosphate  (cytosol)
   Genes: WP_007421467.1 or WP_013640010.1 or WP_013640256.1

78. Geranyltranstransferase, EC 2.5.1.10
   Geranyl diphosphate + Isopentenyl diphosphate → Farnesyl diphosphate + Diphosphate  (cytosol)
   Genes: WP_007421467.1 or WP_013639204.1 or WP_013640010.1 or WP_013640988.1

79. Octaprenyl pyrophosphate synthase, EC 2.5.1.90
   Farnesyl diphosphate + 5 Isopentenyl diphosphate → All-trans-Octaprenyl diphosphate + 5 Diphosphate  (cytosol)
   Genes: WP_013640010.1

80. Undecaprenyl diphosphate synthase, EC 2.5.1, 2.5.1.31, 2.5.1.
   Farnesyl diphosphate + 8 Isopentenyl diphosphate → 8 Diphosphate + Undecaprenyl diphosphate  (cytosol)
   Genes: WP_007421639.1

81. 1-hydroxy-2-methyl-2-(E)-butenyl 4-diphosphate reductase (ipdp), EC 1.17.1.2
   H+ + 1-hydroxy-2-methyl-2-(E)-butenyl 4-diphosphate + NADH → H2O + Isopentenyl diphosphate + NAD+  (cytosol)
   Genes: WP_007423283.1 or WP_048858003.1

82. Thiazole phosphate synthesis
   ATP + L-Cysteine + 1-deoxy-D-xylulose 5-phosphate + L-Tyrosine → 4-Methyl-5-(2-phosphoethyl)-thiazole + L-Alanine + AMP + CO2 + H+ + H2O + Diphosphate + 4-Hydroxy-benzyl alcohol  (cytosol)
   Genes: WP_007421389.1 or WP_013639689.1 or WP_013640558.1

83. Thiazole phosphate synthesis
   ATP + Dehydroglycine + 1-deoxy-D-xylulose 5-phosphate + H+ + IscS with bound sulfur + NADPH → 4-Methyl-5-(2-phosphoethyl)-thiazole + AMP + CO2 + 2 H2O + IscS sulfur acceptor protein + NADP+ + Diphosphate  (cytosol)

84. ISC Cysteine desulfuration
   L-Cysteine + IscS sulfur acceptor protein → L-Alanine + IscS with bound sulfur  (cytosol)
   Genes: WP_048858353.1

85. Erythrose 4-phosphate dehydrogenase, EC 1.2.1.72
   D-Erythrose 4-phosphate + H2O + NAD+ ⇌ 4-Phospho-D-erythronate + 2 H+ + NADH  (cytosol)
   Genes: WP_007424838.1

86. Erythronate 4-phosphate (4per) dehydrogenase, EC 1.1.1.290
   4-Phospho-D-erythronate + NAD+ ⇌ H+ + NADH + 2-Oxo-3-hydroxy-4-phosphobutanoate  (cytosol)

87. GDP diphosphokinase, EC 2.7.6.5
   ATP + GDP → AMP + H+ + Guanosine 3',5'-bis(diphosphate)  (cytosol)
   Genes: WP_013639506.1

88. Guanosine-3',5'-bis(diphosphate) 3'-diphosphatase, EC 3.1.7.2
   H2O + Guanosine 3',5'-bis(diphosphate) → GDP + Diphosphate  (cytosol)
   Genes: WP_013639506.1

89. GTP cyclohydrolase I, EC 3.5.4.16
   GTP + H2O → 2-Amino-4-hydroxy-6-(erythro-1,2,3-trihydroxypropyl)dihydropteridine triphosphate + Formate + H+  (cytosol)
   Genes: WP_007423597.1 or WP_007423611.1

90. Dihydroneopterin triphosphate pyrophosphatase, EC 3.6.1.67
   2-Amino-4-hydroxy-6-(erythro-1,2,3-trihydroxypropyl)dihydropteridine triphosphate + H2O → Dihydroneopterin monophosphate + H+ + Diphosphate  (cytosol)
   Genes: WP_007424438.1 or WP_013640073.1 or WP_013640549.1 or WP_041665088.1

91. Dihydroneopterin monophosphate dephosphorylase, EC 3.6.1.-
   Dihydroneopterin monophosphate + H2O → Dihydroneopterin + Phosphate  (cytosol)
   Genes: WP_007424438.1 or WP_013640194.1 or WP_013640549.1 or WP_041665088.1

92. Dihydroneopterin aldolase reversible, EC 4.1.2.25
   Dihydroneopterin ⇌ 6-hydroxymethyl dihydropterin + Glycolaldehyde  (cytosol)

93. 6-hydroxymethyl-dihydropterin pyrophosphokinase, EC 2.7.6.3
   6-hydroxymethyl dihydropterin + ATP → 6-hydroxymethyl-dihydropterin pyrophosphate + AMP + H+  (cytosol)
   Genes: WP_013639505.1

94. GTP cyclohydrolase II (25drapp), EC 3.5.4.25
   GTP + 3 H2O → 2,5-Diamino-6-(ribosylamino)-4-(3H)-pyrimidinone 5'-phosphate + Formate + 2 H+ + Diphosphate  (cytosol)
   Genes: WP_007423603.1 or WP_012040333.1

95. Diaminohydroxyphosphoribosylaminopryrimidine deaminase (25drapp), EC 3.5.4.26
   2,5-Diamino-6-(ribosylamino)-4-(3H)-pyrimidinone 5'-phosphate + H+ + H2O → 5-Amino-6-(5'-phosphoribosylamino)uracil + Ammonium  (cytosol)
   Genes: WP_013640560.1

96. 5-amino-6-(5-phosphoribosylamino)uracil reductase, EC 1.1.1.193
   5-Amino-6-(5'-phosphoribosylamino)uracil + H+ + NADPH → 5-Amino-6-(5'-phosphoribitylamino)uracil + NADP+  (cytosol)
   Genes: WP_013640560.1

97. Pyrimidine phosphatase, EC 3.1.3.-
   5-Amino-6-(5'-phosphoribitylamino)uracil + H2O → 4-(1-D-Ribitylamino)-5-aminouracil + Phosphate  (cytosol)

98. GTP diphosphokinase, EC 2.7.6.5
   ATP + GTP → AMP + Guanosine 3'-diphosphate 5'-triphosphate + H+  (cytosol)
   Genes: WP_013639506.1

99. Guanosine 3'-diphosphate 5'-triphosphate 3'-diphosphatase, EC 3.1.7.2
   Guanosine 3'-diphosphate 5'-triphosphate + H2O → GTP + Diphosphate  (cytosol)
   Genes: WP_013639506.1

100. Hydroxymethylpyrimidine kinase (ATP), EC 2.7.1.49
   4-Amino-5-hydroxymethyl-2-methylpyrimidine + ATP → 4-Amino-2-methyl-5-phosphomethylpyrimidine + ADP + H+  (cytosol)
   Genes: WP_013639785.1 or WP_013641089.1

101. Lipoyl(octanoyl) transferase
   H+ + Octanoyl-ACP (n-C8:0ACP) → Acyl carrier protein + Octanoate (protein bound)  (cytosol)
   Genes: WP_013640656.1

102. Lipoate synthase
   [4Fe-4S] iron-sulfur cluster + 2 S-Adenosyl-L-methionine + H+ + NAD+ + Octanoate (protein bound) → [2Fe-2S] iron-sulfur cluster + 2 5'-Deoxyadenosine + 2 Fe2+ + Lipoate (protein bound) + 2 L-Methionine + NADH  (cytosol)
   Genes: WP_007421399.1

103. Biotin synthase
   [2Fe-2S] iron-sulfur cluster + S-Adenosyl-L-methionine + Dethiobiotin → [2Fe-1S] desulfurated iron-sulfur cluster + Biotin + 5'-Deoxyadenosine + H+ + L-Methionine  (cytosol)
   Genes: WP_012039684.1

104. SUF [2Fe-2S] regeneration
   [2Fe-1S] desulfurated iron-sulfur cluster + ATP + H2O + SufBCD scaffold complex + SufSE with bound sulfur → ADP + 5 H+ + Phosphate + SufBCD with bound [2Fe-2S] cluster + SufSE sulfur acceptor complex  (cytosol)
   Genes: WP_007422545.1 and WP_007422813.1 and WP_012039923.1 and WP_012039924.1 and WP_012039925.1

105. SUF [2Fe-2S] Synthesis II
   ATP + FADH2 + 2 Fe2+ + H2O + SufBCD with bound [2Fe-2S] cluster + 2 SufSE with bound sulfur → ADP + FAD + 7 H+ + Phosphate + SufBCD with two bound [2Fe-2S] clusters + 2 SufSE sulfur acceptor complex  (cytosol)

106. SUF [4Fe-4S] Reduction
   FADH2 + 2 H+ + SufBCD with two bound [2Fe-2S] clusters → FAD + SufBCD with bound [4Fe-4S] cluster  (cytosol)
   Genes: WP_007422813.1 and WP_012039924.1 and WP_012039925.1

107. SUF [4Fe-4S] Transfer
   4 H+ + SufBCD with bound [4Fe-4S] cluster → [4Fe-4S] iron-sulfur cluster + SufBCD scaffold complex  (cytosol)

108. Iron-sulfur cluster damage (peroxide, spontaneous)
   2 [4Fe-4S] iron-sulfur cluster + 2 H+ + Hydrogen peroxide → 2 [3Fe-4S] damaged iron-sulfur cluster + 2 Fe3+ + 2 H2O  (cytosol)
   Genes: none (spontaneous)

109. Iron-sulfur cluster repair
   [3Fe-4S] damaged iron-sulfur cluster + Fe2+ → [4Fe-4S] iron-sulfur cluster  (cytosol)
   Genes: WP_013640411.1

110. Iron-sulfur cluster damage (nitrous oxide, spontaneous)
   2 [4Fe-4S] iron-sulfur cluster + 2 H+ + 2 Nitric oxide → 2 [3Fe-4S] damaged iron-sulfur cluster + 2 Fe3+ + H2O + Nitrous oxide  (cytosol)
   Genes: none (spontaneous)

111. SUF Cysteine desulfuration
   L-Cysteine + SufSE sulfur acceptor complex → L-Alanine + SufSE with bound sulfur  (cytosol)
   Genes: WP_007422545.1 and WP_012039923.1

112. 3-methyl-2-oxobutanoate hydroxymethyltransferase, EC 2.1.2.11
   3-Methyl-2-oxobutanoate + H2O + 5,10-Methylenetetrahydrofolate → 2-Dehydropantoate + 5,6,7,8-Tetrahydrofolate  (cytosol)
   Genes: WP_011941678.1

113. 2-dehydropantoate 2-reductase, EC 1.1.1.169
   2-Dehydropantoate + H+ + NADPH → NADP+ + (R)-Pantoate  (cytosol)
   Genes: WP_013639245.1 or WP_013640834.1

114. NAD diphosphatase, EC 3.6.1.9
   H2O + NAD+ → AMP + 2 H+ + NMN  (cytosol)
   Genes: WP_013639800.1 or WP_041665051.1

115. Nicotinamide-nucleotide adenylyltransferase, EC 2.7.7.18
   ATP + H+ + NMN → NAD+ + Diphosphate  (cytosol)
   Genes: WP_048858154.1

116. NAD kinase, EC 2.7.1.23
   ATP + NAD+ → ADP + H+ + NADP+  (cytosol)
   Genes: WP_013641183.1

117. NAD synthase (nh3), EC 6.3.1.5
   ATP + Deamino-NAD+ + Ammonium → AMP + H+ + NAD+ + Diphosphate  (cytosol)
   Genes: WP_041665049.1

118. Nmn hydrolysis, EC 3.1.3.5
   H2O + NMN → Phosphate + N Ribosylnicotinamide C11H15N2O5  (extracellular space)
   Genes: WP_013641032.1

119. Nicotinamidase, EC 3.5.1.19
   H2O + Nicotinamide → Nicotinate + Ammonium  (cytosol)
   Genes: WP_011941267.1

120. Ribosylnicotinamide kinase, EC 2.7.1.22
   ATP + N Ribosylnicotinamide C11H15N2O5 → ADP + H+ + NMN  (cytosol)
   Genes: WP_013639700.1

121. Tyrosine lyase, EC 4.1.99.19
   S-Adenosyl-L-methionine + NADPH + L-Tyrosine → P-Cresol + 5'-Deoxyadenosine + Dehydroglycine + H+ + L-Methionine + NADP+  (cytosol)
   Genes: WP_007421389.1

122. Pyridoxine 5'-phosphate oxidase, EC 1.4.3.5
   O2 + Pyridoxine 5'-phosphate → Hydrogen peroxide + Pyridoxal 5'-phosphate  (cytosol)
   Genes: WP_007422839.1 or WP_041664557.1

123. Pyridoxine 5-phosphate phosphatase, EC 3.1.3.74
   H2O + Pyridoxine 5'-phosphate → Phosphate + Pyridoxine  (cytosol)
   Genes: WP_013639918.1 or WP_013641089.1

124. Pyridoxine kinase, EC 2.7.1.35
   ATP + Pyridoxine → ADP + H+ + Pyridoxine 5'-phosphate  (cytosol)
   Genes: WP_013641089.1